Transport, extracellular in Actinobacillus suis ATCC 33415
Subsystem of EMBL GEMs Actinobacillus suis ATCC 33415, a genome-scale metabolic model of Actinobacillus suis ATCC 33415. It holds 42 reactions and 30 genes.
The model file names no subsystems; reactions are grouped by the subsystem or pathway that their identifiers have in BiGG, VMH, KEGG or MetaCyc, so a group may be only a fragment of its pathway.

1. Acetaldehyde reversible transport
   Acetaldehyde [extracellular space] ⇌ Acetaldehyde [cytosol]
   Genes: none (spontaneous)

2. N-acetyl-D-mannosamine transport via PTS
   Phosphoenolpyruvate [cytosol] + N-Acetyl-D-mannosamine [extracellular space] → N-Acetyl-D-mannosamine 6-phosphate [cytosol] + Pyruvate [cytosol]
   Genes: ptsH and ptsI and manX and ASU1_RS10965 and ASU1_RS10970

3. L alanine reversible transport via proton symport
   L-Alanine [extracellular space] + H+ [extracellular space] ⇌ L-Alanine [cytosol] + H+ [cytosol]
   Genes: ASU1_RS04205

4. Alanine-Sodium symporter
   L-Alanine [extracellular space] + Sodium [extracellular space] → L-Alanine [cytosol] + Sodium [cytosol]
   Genes: ASU1_RS06095

5. L-asparate transport via proton symport (3 H)
   L-Aspartate [extracellular space] + 3 H+ [extracellular space] → L-Aspartate [cytosol] + 3 H+ [cytosol]
   Genes: ASU1_RS07310 or ASU1_RS10530

6. Choline transport via proton symport
   Choline [extracellular space] + H+ [extracellular space] ⇌ Choline [cytosol] + H+ [cytosol]
   Genes: ASU1_RS04385

7. CO2 transporter via diffusion
   CO2 [extracellular space] ⇌ CO2 [cytosol]
   Genes: none (spontaneous)

8. Deoxyadenosine transport in via proton symport
   Deoxyadenosine [extracellular space] + H+ [extracellular space] → Deoxyadenosine [cytosol] + H+ [cytosol]
   Genes: ASU1_RS02415

9. Deoxycytidine transport in via proton symport
   Deoxycytidine [extracellular space] + H+ [extracellular space] → Deoxycytidine [cytosol] + H+ [cytosol]
   Genes: ASU1_RS01270 or ASU1_RS02415

10. D lactate transport via proton symport
   H+ [extracellular space] + D-Lactate [extracellular space] ⇌ H+ [cytosol] + D-Lactate [cytosol]
   Genes: ASU1_RS04845

11. Deoxyuridine transport in via proton symport
   Deoxyuridine [extracellular space] + H+ [extracellular space] → Deoxyuridine [cytosol] + H+ [cytosol]
   Genes: ASU1_RS02415

12. Ethanolamine transport via diffusion  extracellular
   Ethanolamine [extracellular space] ⇌ Ethanolamine [cytosol]

13. Formate transport via diffusion
   Formate [extracellular space] ⇌ Formate [cytosol]
   Genes: focA

14. Fructose transport via PEP:Pyr PTS (f6p generating)
   Phosphoenolpyruvate [cytosol] + D-Fructose [extracellular space] → D-Fructose 6-phosphate [cytosol] + Pyruvate [cytosol]
   Genes: ptsH and ptsI and manX and ASU1_RS10965 and ASU1_RS10970

15. Fumarate transport via proton symport (3 H)
   Fumarate [extracellular space] + 3 H+ [extracellular space] → Fumarate [cytosol] + 3 H+ [cytosol]
   Genes: dcuC or ASU1_RS07310 or ASU1_RS10530

16. Glyceraldehyde facilitated diffusion
   D-Glyceraldehyde [extracellular space] ⇌ D-Glyceraldehyde [cytosol]
   Genes: ASU1_RS02445

17. Glycolate transport via proton symport, reversible
   Glycolate [extracellular space] + H+ [extracellular space] ⇌ Glycolate [cytosol] + H+ [cytosol]
   Genes: ASU1_RS04845

18. Glycerol transport via channel
   Glycerol [cytosol] ⇌ Glycerol [extracellular space]
   Genes: ASU1_RS02445

19. Glycine reversible transport via proton symport
   Glycine [extracellular space] + H+ [extracellular space] ⇌ Glycine [cytosol] + H+ [cytosol]
   Genes: ASU1_RS04205

20. H2O transport via diffusion
   H2O [extracellular space] ⇌ H2O [cytosol]
   Genes: aqpZ (can also be spontaneous)

21. H2St
   Hydrogen sulfide [extracellular space] ⇌ Hydrogen sulfide [cytosol]
   Genes: none (spontaneous)

22. Indole transport via proton symport, reversible
   H+ [extracellular space] + Indole [extracellular space] ⇌ H+ [cytosol] + Indole [cytosol]
   Genes: ASU1_RS10625

23. Potassium reversible transport  via proton symport
   H+ [extracellular space] + Potassium [extracellular space] → H+ [cytosol] + Potassium [cytosol]
   Genes: ASU1_RS10430

24. Lactose transport via proton symport
   H+ [extracellular space] + Lactose [extracellular space] ⇌ H+ [cytosol] + Lactose [cytosol]
   Genes: ASU1_RS05750

25. L lactate reversible transport via proton symport
   H+ [extracellular space] + L-Lactate [extracellular space] ⇌ H+ [cytosol] + L-Lactate [cytosol]
   Genes: ASU1_RS04845

26. Malate transport via proton symport (3 H)
   3 H+ [extracellular space] + L-Malate [extracellular space] → 3 H+ [cytosol] + L-Malate [cytosol]
   Genes: ASU1_RS07310 or ASU1_RS10530

27. Mannose-6-phosphate transport via phosphate antiport
   2 Phosphate [cytosol] + D-Mannose 6-phosphate [extracellular space] → D-Mannose 6-phosphate [cytosol] + 2 Phosphate [extracellular space]
   Genes: uhpT

28. Sodium proton antiporter (H:NA is 1.5)
   2 Sodium [cytosol] + 3 H+ [extracellular space] → 3 H+ [cytosol] + 2 Sodium [extracellular space]
   Genes: nhaB or ASU1_RS01840

29. Ammonia reversible transport
   Ammonium [extracellular space] ⇌ Ammonium [cytosol]
   Genes: none (spontaneous)

30. NMN transport via NMN glycohydrolase, EC 3.2.2.14
   H2O [cytosol] + NMN [extracellular space] → H+ [cytosol] + Nicotinamide [cytosol] + Alpha-D-Ribose 5-phosphate [cytosol]

31. O2 transport  diffusion
   O2 [extracellular space] ⇌ O2 [cytosol]
   Genes: none (spontaneous)

32. Phosphate reversible transport via symport
   H+ [extracellular space] + Phosphate [extracellular space] ⇌ H+ [cytosol] + Phosphate [cytosol]
   Genes: ASU1_RS00600 or ASU1_RS03280

33. Pantothenate sodium symporter
   Sodium [extracellular space] + (R)-Pantothenate [extracellular space] ⇌ Sodium [cytosol] + (R)-Pantothenate [cytosol]
   Genes: panF

34. Na+/Proline-L symporter
   Sodium [extracellular space] + L-Proline [extracellular space] → Sodium [cytosol] + L-Proline [cytosol]
   Genes: putP

35. L-serine via sodium symport
   Sodium [extracellular space] + L-Serine [extracellular space] → Sodium [cytosol] + L-Serine [cytosol]
   Genes: sstT

36. SO4t4 2
   2 Sodium [extracellular space] + Sulfate [extracellular space] → 2 Sodium [cytosol] + Sulfate [cytosol]
   Genes: ASU1_RS09685

37. Spermidine transport out via proton antiport
   Spermidine [cytosol] + H+ [extracellular space] → H+ [cytosol] + Spermidine [extracellular space]

38. Succintate transport via proton symport (3 H)
   3 H+ [extracellular space] + Succinate [extracellular space] → 3 H+ [cytosol] + Succinate [cytosol]
   Genes: ASU1_RS07310 or ASU1_RS10530

39. L-threonine  via sodium symport
   Sodium [extracellular space] + L-Threonine [extracellular space] → Sodium [cytosol] + L-Threonine [cytosol]
   Genes: sstT

40. Uracil transport via facilated diffusion
   Uracil [extracellular space] ⇌ Uracil [cytosol]
   Genes: ASU1_RS06735

41. Urea transport via facilitate diffusion
   Urea [extracellular space] ⇌ Urea [cytosol]
   Genes: ASU1_RS02445

42. Uridine transport in via proton symport
   H+ [extracellular space] + Uridine [extracellular space] → H+ [cytosol] + Uridine [cytosol]
   Genes: ASU1_RS01270 or ASU1_RS02415

Genes: ptsH, ptsI, manX, ASU1_RS10965, ASU1_RS10970, ASU1_RS04205, ASU1_RS06095, ASU1_RS07310, ASU1_RS10530, ASU1_RS04385, ASU1_RS02415, ASU1_RS01270, ASU1_RS04845, focA, dcuC, ASU1_RS02445, aqpZ, ASU1_RS10625, ASU1_RS10430, ASU1_RS05750, uhpT, nhaB, ASU1_RS01840, ASU1_RS00600, ASU1_RS03280, panF, putP, sstT, ASU1_RS09685, ASU1_RS06735